Polyamine metabolism > putrescine biosynthesis > plastidial/nuclear pathway > agmatine iminohydrolase
Utricularia gibba, MapMan bin assignment (PLAZA 5.0)

Identifier: 8.1.1.2
Parent bin: Polyamine metabolism > putrescine biosynthesis > plastidial/nuclear pathway

Genes assigned to this bin (1):
- unitig_26.g9673
